Organism: Sesamum indicum
Source: PlantRegMap
Method: promoter scan with the factor's binding motif, no further support

Genes with the motif in their promoter (841):
LOC105159090, LOC105173159, LOC105177324, LOC105165876, LOC105165048, LOC105158107, LOC105164765, LOC105156796, LOC105173766, LOC105173380, LOC105172621, LOC105156178, LOC105155584, LOC105168923, LOC105180352, LOC105172996, LOC105158296, LOC105156295, LOC105179345, LOC105178031, LOC105174364, LOC105174752, LOC105162979, LOC105162031, LOC105169902,
LOC105168425, LOC105171546, LOC105169003, LOC105174887, LOC105170862, LOC105164190, LOC105159968, LOC105179967, LOC105177236, LOC105173242, LOC105155183, LOC105174207, LOC105166391, LOC105171646, LOC105178116, LOC105161527, LOC105174587, LOC105169598, LOC105160739, LOC105162159, LOC105167274, LOC105176019, LOC105171968, LOC105159361, LOC105164119,
LOC105165374, LOC105160309, LOC105168022, LOC105180225, LOC105160885, LOC105160956, LOC105173875, LOC105175666, LOC105158086, LOC105175404, LOC105172385, LOC105163248, LOC105167575, LOC105172871, LOC105158546, LOC105156691, LOC105156382, LOC105160949, LOC105161829, LOC105177738, LOC105174216, LOC105169146, LOC105163685, LOC105161334, LOC105178350,
LOC105174139, LOC105161151, LOC105176877, LOC105155919, LOC105169395, LOC105156375, LOC105168776, LOC105164316, LOC105176718, LOC105161712, LOC105158293, LOC105168268, LOC105157099, LOC105157592, LOC105157976, LOC105175279, LOC105157694, LOC105161593, TRNAA-AGC, LOC105176307, LOC105166360, LOC105175333, LOC105166879, LOC105157440, LOC105168160,
LOC105158371, LOC105179470, LOC105179919, LOC105159647, LOC105163577, LOC105178535, LOC105163771, LOC105173759, LOC105173054, LOC105156062, LOC105167359, LOC105177796, LOC105178498, LOC105168260, LOC105175017, LOC105179637, LOC105163360, LOC105165513, LOC105180284, LOC105171387, LOC105177151, LOC105164634, LOC105161645, LOC105167360, LOC105172974,
LOC105159352, LOC105178605, LOC105173263, LOC105163623, LOC105173570, LOC105165112, LOC105158122, LOC105158832, LOC105156433, LOC105162178, LOC105172904, LOC105176719, LOC105175068, LOC105164924, LOC105175393, LOC105159172, LOC105162155, LOC105178926, LOC105157643, LOC105164536, LOC105157824, LOC105175734, LOC105172954, LOC105161053, LOC105167384,
LOC105170500, LOC105158894, LOC105178641, LOC105164833, LOC105178768, LOC105158377, LOC105160787, LOC105163192, LOC105161868, LOC105167849, LOC105160463, LOC105158223, LOC105166079, LOC105160338, LOC105160373, LOC105161178, LOC105156575, LOC105158549, LOC105164848, LOC105158043, LOC105174073, LOC105168676, LOC105173374, LOC105177692, LOC105178516,
LOC105160783, LOC105156852, LOC105176495, LOC105155559, LOC105177509, LOC105161648, LOC105172080, LOC105162761, LOC105172604, LOC105171389, LOC105178933, LOC105156534, LOC105171710, LOC105179865, LOC105155570, LOC105173107, LOC105171935, LOC105179934, LOC105166976, LOC105160474, LOC105163727, LOC105174531, LOC105171114, LOC105158041, LOC105174410,
LOC105160542, LOC105172541, LOC105177590, LOC105161586, LOC105166101, LOC105170282, LOC105159162, LOC105167562, LOC105174864, LOC105166430, LOC105167011, LOC105162495, LOC105163062, LOC105179612, LOC105170948, LOC105174873, LOC105168495, LOC105159010, LOC105168808, LOC105168560, LOC105163035, LOC105167477, LOC105155824, LOC105168618, LOC105179097,
LOC105165720, LOC105179307, LOC105171684, LOC105162344, LOC105168175, LOC105174585, LOC105158877, LOC105180044, LOC105175120, LOC105178446, LOC105173173, LOC105179116, LOC105174495, LOC105169267, LOC105165526, LOC105169649, LOC105172678, LOC105178413, LOC105169071, LOC105166029, LOC105178060, LOC105159142, LOC105156647, LOC105156056, LOC105165222,
LOC105173808, LOC105155592, LOC105174737, LOC105163137, LOC105166151, LOC105178571, LOC105160351, LOC105161042, LOC105178861, LOC105165223, LOC105176724, LOC105157542, LOC105163697, LOC105155703, LOC105164474, LOC105167836, LOC105171184, LOC105168431, LOC105179861, LOC105161291, LOC105164956, LOC105176618, LOC105156463, LOC105160400, LOC105157029,
LOC105178179, LOC105166602, LOC105159547, LOC105174871, LOC105174100, LOC105175543, LOC105163100, LOC105163347, LOC105158306, LOC105167036, LOC105163061, LOC105174332, LOC105163532, LOC105162595, LOC105156840, LOC105165179, LOC105163094, LOC105171276, LOC105164616, LOC105175511, LOC105178599, LOC105164527, LOC105156399, LOC105156921, LOC105161984,
LOC105166971, LOC105159801, LOC105160024, LOC105160922, LOC105164488, LOC105167301, LOC105168678, LOC105169064, LOC105156328, LOC105173322, LOC105155610, LOC105168085, LOC105167221, LOC105167344, LOC105166806, LOC105167165, LOC105172934, LOC105161966, LOC105156488, LOC105161144, LOC105170477, LOC105177940, LOC105163492, LOC105173295, LOC105158682,
LOC105177713, LOC105175050, LOC105167715, LOC105178762, LOC105179805, LOC105158926, LOC105156490, LOC105157858, LOC105177315, LOC105174151, LOC105174806, LOC105167367, LOC105166981, LOC105164450, LOC105172193, LOC105161977, LOC105162615, LOC105157628, LOC105178183, LOC105160577, LOC105163236, LOC105163612, LOC105170995, LOC105175809, LOC105176927,
LOC105165968, LOC105157602, LOC105165780, LOC105163725, LOC105179454, LOC105166509, LOC105157135, LOC105170701, LOC105165999, LOC105175184, LOC105157751, LOC105169546, LOC105159813, LOC105164708, LOC105158850, LOC105158559, LOC105172698, LOC105170808, LOC105158738, LOC105164666, LOC105180170, LOC105176599, LOC105166517, LOC105165272, LOC105169633,
LOC105160621, LOC105169762, LOC105158443, LOC105167139, LOC105176864, LOC105164314, LOC105178175, LOC105160043, LOC105166242, LOC105156177, LOC105166340, LOC105158825, LOC105175277, LOC105173709, LOC105172280, LOC105179330, LOC105159696, LOC105164942, LOC105177139, LOC105155398, LOC105159689, LOC105166244, LOC105175806, LOC105166349, LOC105176818,
LOC105174756, LOC105173034, LOC105173143, LOC105177106, LOC105175032, LOC105158110, LOC105173123, LOC105164736, LOC105163460, LOC105173786, LOC105155931, LOC105156041, LOC105171908, LOC105170264, LOC105175028, LOC105163274, LOC105157697, LOC105166736, LOC105168099, LOC105178036, LOC105177366, LOC105177390, LOC105163819, LOC105166263, LOC105158159,
LOC105169895, LOC105168974, LOC105163996, LOC105177330, LOC105169125, LOC105173941, LOC105157164, LOC105164793, LOC105177794, LOC105167419, LOC105179981, LOC105173835, LOC105170766, LOC105156835, LOC105155384, LOC105166037, LOC105178442, LOC105164476, LOC105158365, LOC105172903, LOC105174209, LOC105157041, LOC105162185, LOC105165646, LOC105163038,
LOC105161883, LOC105172544, LOC105160453, LOC105163370, LOC105165314, LOC105176918, LOC105157853, LOC105162449, LOC105169182, LOC105162757, LOC105170205, LOC105160372, LOC105164766, LOC105163469, LOC105177092, LOC105172502, LOC105155348, LOC105177966, LOC105157994, LOC105177000, LOC105164453, LOC105159136, LOC105176814, LOC105158594, LOC105163778,
LOC105171388, LOC105155604, LOC105159864, LOC105157986, LOC105170803, LOC105173459, LOC105177232, LOC105155762, LOC105161034, LOC105180045, LOC105175807, LOC105159241, LOC105172155, LOC105158450, LOC105161950, LOC105177413, LOC105168821, LOC105173582, LOC105178513, LOC105176655, LOC105179529, LOC105169018, LOC105159593, LOC105169002, LOC105168102,
LOC105168334, LOC105165633, LOC105177913, LOC105167705, LOC105156994, LOC105176031, LOC105162836, LOC105176054, LOC105155358, LOC105166459, LOC105160401, LOC105159308, LOC105163366, LOC105161013, LOC105159833, LOC105172306, LOC105166520, LOC105165528, LOC105172955, LOC105158762, LOC105169432, LOC105175562, LOC105177322, LOC105167013, LOC105159880,
LOC105157158, LOC105161407, LOC105156729, LOC105159356, LOC105156004, LOC105174143, LOC105157698, LOC105165142, LOC105165877, LOC105171506, LOC105165370, LOC105161417, LOC105179362, LOC105161723, LOC105169313, LOC105162759, LOC105178857, LOC105176211, LOC105175447, LOC105173738, LOC105166118, LOC105156947, LOC105178530, LOC105158506, LOC105169912,
LOC105172557, LOC105172618, LOC105178404, LOC105155274, LOC105164290, LOC105173569, LOC105167415, LOC105161479, LOC105163575, LOC105174309, LOC105171768, LOC105159273, LOC105174670, LOC105158536, LOC105167422, LOC105173427, LOC105176069, LOC105178617, LOC105169243, LOC105180082, LOC105167090, LOC105172465, LOC105175298, LOC105164139, LOC105156393,
LOC105159643, LOC105172255, LOC105171254, LOC105169596, LOC105165011, LOC105175059, LOC105169896, LOC105169578, LOC105179935, LOC105175900, LOC105155446, LOC105178644, LOC105162431, LOC105177237, LOC105177108, LOC105162456, LOC105175152, LOC105166502, LOC105164581, LOC105177867, LOC105178298, LOC105155650, LOC105163983, LOC105170280, LOC105172598,
LOC105173472, LOC105160751, LOC105170552, LOC105172751, LOC105164921, LOC105178538, LOC105155999, LOC105167147, LOC105168216, LOC105161352, LOC105173148, LOC105177800, LOC105156847, LOC105172584, LOC105179100, LOC105159868, LOC105168800, LOC105173579, LOC105168668, LOC105165312, LOC105165926, LOC105179407, LOC105159630, LOC105163885, LOC105178930,
LOC105164003, LOC105159311, LOC105170809, LOC105173612, LOC105167102, LOC105159120, LOC105159782, LOC105163364, LOC105177912, LOC105174863, LOC105155708, LOC105178615, TRNAN-GUU, LOC105158208, LOC105164383, LOC105176331, LOC105176294, LOC105177054, LOC105166113, LOC105161590, LOC105167545, LOC105173279, LOC105155428, LOC105170116, LOC105174406,
LOC105163323, LOC105158757, LOC105176693, LOC105177272, LOC105179023, LOC105176303, LOC105177909, LOC105171199, LOC105167395, LOC105161860, LOC105162436, LOC105176668, LOC105160831, LOC105173789, LOC105163110, LOC105168804, LOC105158281, LOC105163123, LOC105161896, LOC105167379, LOC105170043, LOC105155249, LOC105179556, LOC105167234, LOC105175931,
LOC105173341, LOC105172012, LOC105158099, LOC105177215, LOC105155973, LOC105157581, LOC105179807, LOC105165719, LOC105176389, LOC105174597, LOC105174150, LOC105180248, LOC105162956, LOC105164610, LOC105168010, LOC105167579, LOC105160964, LOC105172224, LOC105162809, LOC105167892, LOC105171377, LOC105163584, LOC105159001, LOC105173287, LOC105170678,
LOC105174780, LOC105172341, LOC105169839, LOC105160522, LOC105160404, LOC105161229, LOC105159793, LOC105176574, LOC105167763, LOC105165369, LOC105162820, LOC105180224, LOC105172999, LOC105159138, LOC105172499, LOC105174052, LOC105159342, LOC105165974, LOC105179542, LOC105163629, LOC105175552, LOC105171851, LOC105164429, LOC105171783, LOC105172700,
LOC105165371, LOC105178703, LOC105165636, LOC105169721, LOC105171567, LOC105168008, LOC105164386, LOC105169526, LOC105178378, LOC105177803, LOC105177368, TRNAR-CCU, LOC105169103, LOC105160480, LOC105169702, LOC105172560, LOC105173398, LOC105173332, LOC105161074, LOC105161387, LOC105177604, LOC105163255, LOC105167203, LOC105159688, LOC105180265,
LOC105178761, LOC105162770, LOC105164153, LOC105168478, LOC105165795, LOC105161270, LOC105160768, LOC105159288, LOC105176322, LOC105162200, LOC105180262, LOC105177597, LOC105179348, LOC105170466, LOC105160081, LOC105160050, LOC105166979, LOC105177543, LOC105165704, LOC105176970, LOC105157627, LOC105158318, LOC105165817, LOC105176193, LOC105172288,
LOC105158191, LOC105169592, LOC105158692, LOC105173342, LOC105173597, LOC105158080, LOC105159920, LOC105176277, LOC105162907, LOC105163070, LOC105174654, LOC105158399, LOC105162473, LOC105160786, LOC105162026, LOC105172917, LOC105168458, LOC105176410, LOC105178082, LOC105172472, LOC105165292, LOC105158082, LOC105175091, LOC105160900, LOC105174882,
LOC105170818, LOC105171718, LOC105170996, LOC105164165, LOC105158676, LOC105167640, LOC105155528, LOC105169644, LOC105166563, LOC105170590, LOC105177683, LOC105158772, LOC105166227, LOC105166329, LOC105179093, LOC105159219, LOC105157541, LOC105169205, LOC105167774, LOC105168180, LOC105169575, LOC105157730, LOC105174392, LOC105168539, LOC105167641,
LOC105172192, LOC105170708, LOC105170422, LOC105176953, LOC105179382, LOC105178906, LOC105168174, LOC105160221, LOC105169686, LOC105168848, LOC105166041, LOC105179514, LOC105162196, LOC105155711, LOC105174623, LOC105179696

Regulon: LOC105166363 targets
Product: bHLH transcription factor RHL1-like
